Protoporphyrin-IX biosynthesis in Ustilago bromivora

Class: Porphyrin-containing compound metabolism. Proteins placed by automatic annotation (unreviewed entries).

Sub-pathway: coproporphyrinogen-III from 5-aminolevulinate
Step 1 of 4: porphobilinogen synthase (EC 4.2.1.24). Genes: UBRO2_03524 (A0A8H8TT09)
  2 5-aminolevulinate = porphobilinogen + 2 H2O + H(+) [RHEA:24064]
Step 4 of 4: uroporphyrinogen decarboxylase (EC 4.1.1.37). Genes: UBRO2_03611 (A0A1K0HM59)
  uroporphyrinogen III + 4 H(+) = coproporphyrinogen III + 4 CO2 [RHEA:19865]

Sub-pathway: protoporphyrin-IX from protoporphyrinogen-IX
Step 1 of 1: protoporphyrinogen oxidase (EC 1.3.3.4). Genes: UBRO2_05166 (A0A1K0GU53)
  protoporphyrinogen IX + 3 O2 = protoporphyrin IX + 3 H2O2 [RHEA:25576]

Not placed at a step:
Other members. Genes: UBRO2_05556 (A0A1K0FVS3), UBRO2_00808 (A0A1K0H7L6), UBRO2_02357 (A0A8H8QKQ5)
